A KEGG organism pathway
Organism: Candidatus Protochlamydia naegleriophila (Prokaryotes > Bacteria > Chlamydiota > Protochlamydia)
Genes are placed on KEGG's reference pathway by orthology. The organism may not use every step.

Reactions:
* (Z)-But-2-ene-1,2,3-tricarboxylate <=> (2S,3R)-3-Hydroxybutane-1,2,3-tricarboxylate. (2S,3R)-3-Hydroxybutane-1,2,3-tricarboxylate <=> (Z)-But-2-ene-1,2,3-tricarboxylate + H2O (R04425, EC 4.2.1.99). Catalysed by aconitate hydratase A / 2-methylisocitrate dehydratase: acnb3 (PNK_1088).
* Propanoyl-CoA <=> Propionyladenylate. Propionyladenylate + CoA <=> AMP + Propanoyl-CoA (R00926, EC 6.2.1.1). Catalysed by acetyl-CoA synthetase: acs (PNK_1303), acsA (PNK_1863).
* Propionyladenylate <=> Propanoate. ATP + Propanoate <=> Diphosphate + Propionyladenylate (R01354, EC 6.2.1.1). Catalysed by acetyl-CoA synthetase: acs, acsA.
* Propanoyl phosphate <=> Propanoyl-CoA. Propanoyl-CoA + Orthophosphate <=> Propanoyl phosphate + CoA (R00921, EC 2.3.1.8). Catalysed by phosphate acetyltransferase: PNK_1474.
* Enzyme N6-(dihydrolipoyl)lysine => Enzyme N6-(lipoyl)lysine. Enzyme N6-(dihydrolipoyl)lysine + NAD+ <=> Enzyme N6-(lipoyl)lysine + NADH + H+ (R07618, EC 1.8.1.4). Catalysed by dihydrolipoyl dehydrogenase: lpdA1 (PNK_0143), lpdA2 (PNK_0792).
* Propanoate <=> Propanoyl phosphate. ATP + Propanoate <=> ADP + Propanoyl phosphate (R01353, EC 2.7.2.1). Catalysed by acetate kinase: ackA (PNK_0377).
* Acetyl-CoA => Malonyl-CoA. ATP + Acetyl-CoA + HCO3- <=> ADP + Orthophosphate + Malonyl-CoA (R00742, EC 6.4.1.2). Catalysed by acetyl-CoA carboxylase, biotin carboxylase subunit: accC1 (PNK_1350); acetyl-CoA carboxylase carboxyl transferase subunit alpha: accA (PNK_0699); acetyl-CoA carboxylase carboxyl transferase subunit beta: accD (PNK_2049); acetyl-CoA carboxylase biotin carboxyl carrier protein: accB (PNK_1351).
* Succinate <=> Succinyl-CoA. ATP + Succinate + CoA <=> ADP + Orthophosphate + Succinyl-CoA (R00405, EC 6.2.1.5). Catalysed by succinyl-CoA synthetase alpha subunit: sucD (PNK_0568); succinyl-CoA synthetase beta subunit: sucC (PNK_0567).

Compounds on the reference map, across all species:
Acetyl-CoA; Succinate; Thiamin diphosphate; Malonyl-CoA; Succinyl-CoA; beta-Alanine; Propanoyl-CoA; 2-Oxobutanoate; Glycerone phosphate; Propanoate; (S)-Lactate; 3-Oxopropanoate; (S)-Lactaldehyde; Propanal; Acrylic acid; Methylglyoxal; Propane-1,2-diol; (S)-Methylmalonyl-CoA; Propynoate; Lactoyl-CoA; Propenoyl-CoA; 3-Hydroxypropanoate; (R)-Methylmalonyl-CoA; Methylmalonate; 2-Methylcitrate; beta-Alanyl-CoA; Propanoyl phosphate; (Z)-But-2-ene-1,2,3-tricarboxylate; (2S,3R)-3-Hydroxybutane-1,2,3-tricarboxylate; Hydroxyacetone; 3-Hydroxypropionyl-CoA; Propane-1-ol; Propionyladenylate; 2-Hydroxybutanoic acid; 3-Oxopropionyl-CoA; (S)-Methylmalonate semialdehyde; Enzyme N6-(lipoyl)lysine; Enzyme N6-(dihydrolipoyl)lysine; 2-(alpha-Hydroxypropyl)thiamine diphosphate; Enzyme N6-(S-propyldihydrolipoyl)lysine; 2-Methyl-trans-aconitate

Name of this pathway: Propanoate metabolism - Candidatus Protochlamydia naegleriophila
KEGG pathway pnl00640
Class: Metabolism > Carbohydrate metabolism

Related pathways:
* Glycolysis / Gluconeogenesis; Citrate cycle (TCA cycle); Glycine, serine and threonine metabolism; Cysteine and methionine metabolism; Valine, leucine and isoleucine degradation; Pyruvate metabolism; Pantothenate and CoA biosynthesis
